tRNA processing

Organism: Sus scrofa
Source: Reactome R-SSC-72306; GO: tRNA processing (GO:0008033)

Inferred computationally, by protein orthology, from the curated human pathway; names of forms and residue numbers follow that pathway's proteins.

Evidence (PubMed): 20810645, 21910628, 24898039, 24917879, 24315934, 7759547, 24490730, 26016801

Parent pathway: Metabolism of RNA
Sub-pathways:
- tRNA modification in the mitochondrion
- tRNA modification in the nucleus and cytosol

Participating genes (sub-pathways included) (2): QNG1, YRDC